# Cell cycle organisation > cell cycle control > cyclin-dependent regulation > cyclin-dependent protein kinase complex > catalytic component CDKF

Organism: Digitaria exilis
Source: MapMan bin assignment (PLAZA 5.0)

Genes assigned to this bin (4):
- Dexi4A01G0013860
- Dexi4B01G0013900
- Dexi4B01G0013910
- Dexi4A01G0013870

Identifier: 13.1.1.2.6
Parent bin: Cell cycle organisation > cell cycle control > cyclin-dependent regulation > cyclin-dependent protein kinase complex
